Flagellar assembly - Opacimonas immobilis
KEGG pathway oim02040
Organism: Opacimonas immobilis (Prokaryotes > Bacteria > other Gammaproteobacteria > Opacimonas)
Projected from a reference pathway through KEGG orthologs, so not all of it need apply to this organism.
Only part of this genome's gene assignments is listed here.
Class: Cellular Processes > Cell motility

Genes
  rpoD (ACM613_05075): RNA polymerase primary sigma factor [K03086]
